Various types of N-glycan biosynthesis - Chrysemys picta (western painted turtle)
KEGG pathway cpic00513
Organism: Chrysemys picta (western painted turtle) (Eukaryotes > Animals > Reptiles > Testudines)
Genes are placed on KEGG's reference pathway by orthology. The organism may not use every step.
Class: Metabolism > Glycan biosynthesis and metabolism

[Reactions]
* (Glc)3 (GlcNAc)2 (Man)9 (PP-Dol)1 + Protein asparagine => Dolichyl diphosphate + (Glc)3 (GlcNAc)2 (Man)9 (Asn)1. Protein asparagine + G00008 <=> Dolichyl diphosphate + G00009 (R05976, EC 2.4.99.18). Catalysed by dolichyl-diphosphooligosaccharide---protein glycosyltransferase subunit 4: OST4 (112061136); dolichyl-diphosphooligosaccharide---protein glycosyltransferase: STT3B (101933162), STT3A (101933331); dolichyl-diphosphooligosaccharide---protein glycosyltransferase subunit 1 (ribophorin I): RPN1 (101936320); dolichyl-diphosphooligosaccharide---protein glycosyltransferase subunit 2 (ribophorin II): RPN2 (101934416); dolichyl-diphosphooligosaccharide---protein glycosyltransferase subunit DDOST/WBP1: DDOST (101945490); dolichyl-diphosphooligosaccharide---protein glycosyltransferase subunit MAGT1/TUSC3: MAGT1 (101945095), TUSC3 (101950158); oligosaccharyltransferase complex subunit OSTC: OSTC (101931083); transmembrane protein 258: TMEM258 (103306552); dolichyl-diphosphooligosaccharide--protein glycosyltransferase subunit KCP2: KRTCAP2 (101931149).
* (GlcNAc)2 (Man)9 (Asn)1 => (GlcNAc)2 (Man)8 (Asn)1. H2O + G00011 <=> D-Mannose + G10694 (R06722, EC 3.2.1.209). Catalysed by endoplasmic reticulum Man9GlcNAc2 1,2-alpha-mannosidase: MAN1B1 (101947106).
* (GlcNAc)2 (Man)8 (Asn)1 => (GlcNAc)2 (Man)5 (Asn)1. G10694 + 3 H2O <=> G00012 + 3 D-Mannose (R12479, EC 3.2.1.113). Catalysed by mannosyl-oligosaccharide alpha-1,2-mannosidase: MAN1C1 (101932451), MAN1A2 (101948035), MAN1A1 (101950812).
* (GlcNAc)2 (Man)5 (Asn)1 => (GlcNAc)3 (Man)5 (Asn)1. UDP-N-acetyl-D-glucosamine + G00012 <=> UDP + G00013 (R05983, EC 2.4.1.101). Catalysed by alpha-1,3-mannosyl-glycoprotein beta-1,2-N-acetylglucosaminyltransferase: MGAT1 (101944629).
* (GlcNAc)3 (Man)5 (Asn)1 => (GlcNAc)3 (Man)3 (Asn)1. G00013 + 2 H2O <=> G00014 + 2 alpha-D-Mannose (R05984, EC 3.2.1.114). Catalysed by alpha-mannosidase II: MAN2A1 (101937670), MAN2A2 (101953630).
* (GlcNAc)3 (Man)3 (Asn)1 => (GlcNAc)4 (Man)3 (Asn)1. UDP-N-acetyl-D-glucosamine + G00014 <=> UDP + G00015 (R05985, EC 2.4.1.143). Catalysed by alpha-1,6-mannosyl-glycoprotein beta-1,2-N-acetylglucosaminyltransferase: MGAT2 (101942140).
* (GlcNAc)4 (Man)3 (Asn)1 => Core fucose. GDP-L-fucose + G00015 <=> GDP + Core fucose (R05988, EC 2.4.1.68). Catalysed by glycoprotein 6-alpha-L-fucosyltransferase: FUT8 (101932923).
* Core fucose => (Gal)2 (GlcNAc)4 (LFuc)1 (Man)3 (Asn)1. 2 UDP-D-galactose + Core fucose <=> 2 UDP + G00017 (R05989, EC 2.4.1.38). Catalysed by beta-1,4-galactosyltransferase 1: B4GALT1 (101932379); beta-1,4-galactosyltransferase 2: B4GALT2 (101945883); beta-1,4-galactosyltransferase 3: 101933315, 101952944, B4GALT3 (101953612).
* (GlcNAc)3 (Man)3 (Asn)1 => (GlcNAc)3 (LFuc)1 (Man)3 (Asn)1. GDP-L-fucose + G00014 <=> GDP + G10770 (R09319, EC 2.4.1.68). Catalysed by glycoprotein 6-alpha-L-fucosyltransferase: FUT8.
* (Gal)1 (GlcNAc)3 (LFuc)1 (Man)3 (Asn)1 => (Gal)1 (GlcNAc)2 (LFuc)1 (Man)3 (Asn)1. G13057 + H2O <=> N-Acetyl-D-glucosamine + G13058 (R09323, EC 3.2.1.52). Catalysed by hexosaminidase: 101932119, HEXD (101940540).
* UDP-N-acetyl-D-glucosamine + N-Acetyl-D-glucosaminyldiphosphodolichol <=> UDP + N,N'-Chitobiosyldiphosphodolichol (R05970, EC 2.4.1.141). Catalysed by beta-1,4-N-acetylglucosaminyltransferase: 101934505; beta-1,4-N-acetylglucosaminyltransferase: ALG14 (101942502).
* GDP-D-mannose + N,N'-Chitobiosyldiphosphodolichol <=> GDP + G00003 (R05972, EC 2.4.1.142). Catalysed by beta-1,4-mannosyltransferase: ALG1 (101939553).
* GDP-D-mannose + G00003 <=> GDP + G00004 (R05973, EC 2.4.1.132). Catalysed by alpha-1,3/alpha-1,6-mannosyltransferase: ALG2 (101942628).
* UDP-N-acetyl-D-glucosamine + G00015 <=> UDP + G00020 (R05987, EC 2.4.1.145). Catalysed by alpha-1,3-mannosylglycoprotein beta-1,4-N-acetylglucosaminyltransferase A/B: MGAT4B (101945192), MGAT4A (101951561), MGAT4D (101952278).
* G00005 + GDP-D-mannose <=> G10526 + GDP (R06127, EC 2.4.1.131). Catalysed by alpha-1,2-mannosyltransferase: ALG11 (101944769).
* G10526 + GDP-D-mannose <=> G00006 + GDP (R06128, EC 2.4.1.131). Catalysed by alpha-1,2-mannosyltransferase: ALG11.
* GDP-D-mannose + G00004 <=> GDP + G00005 (R06238, EC 2.4.1.257). Catalysed by alpha-1,3/alpha-1,6-mannosyltransferase: ALG2.
* Dolichyl phosphate D-mannose + G00006 <=> Dolichyl phosphate + G10595 (R06258, EC 2.4.1.258). Catalysed by alpha-1,3-mannosyltransferase: ALG3 (101941423).
* Dolichyl phosphate D-mannose + G10596 <=> Dolichyl phosphate + G10597 (R06260, EC 2.4.1.260). Catalysed by alpha-1,6-mannosyltransferase: ALG12 (101946366).
* Dolichyl phosphate D-mannose + G10597 <=> Dolichyl phosphate + G00007 (R06261, EC 2.4.1.261). Catalysed by alpha-1,2-mannosyltransferase: ALG9 (101941833).

[Interactions and regulation (reference wiring, genes placed by orthology)]
* Key: -> activation, -| inhibition, => induced expression, =| repressed expression, --- binding, -+- dissociation, ..> indirect effect, -/- lost interaction, ... state change.
* MAN1B1 is linked to MAN1C1/MAN1A2/MAN1A1 (relation type not given)
* MAN1C1/MAN1A2/MAN1A1 is linked to MGAT1 (relation type not given)
* MGAT1 is linked to MAN2A1/MAN2A2 (relation type not given)
* MAN2A1/MAN2A2 is linked to MGAT2 (relation type not given)

[Other genes on the map]
* ST3GAL3 (101943704): CMP-N-acetylneuraminate-beta-1,4-galactoside alpha-2,3-sialyltransferase isoform X5 [K00781; EC 2.4.3.6]
* B4GALNT3 (101946283): LOW QUALITY PROTEIN: beta-1,4-N-acetylgalactosaminyltransferase 3 [K09656; EC 2.4.1.244]
* B4GALNT4 (101950465): N-acetyl-beta-glucosaminyl-glycoprotein 4-beta-N-acetylgalactosaminyltransferase 1 isoform X1 [K09657; EC 2.4.1.244]
* CHST8 (101953399): carbohydrate sulfotransferase 8 isoform X1 [K09672; EC 2.8.2.-]
* CHST9 (101950333): carbohydrate sulfotransferase 9 [K09673; EC 2.8.2.-]
* 112061508: carbohydrate sulfotransferase 9-like [K09673; EC 2.8.2.-]
* HEXA (101931517): hexosaminidase [K12373; EC 3.2.1.52]
* HEXB (101951939): hexosaminidase [K12373; EC 3.2.1.52]
* 101936161: alpha-1,6-mannosyl-glycoprotein 4-beta-N-acetylglucosaminyltransferase-like isoform X3 [K13748; EC 2.4.1.201, 2.4.1.145]
* 101937266: alpha-1,3-mannosyl-glycoprotein 4-beta-N-acetylglucosaminyltransferase C-like [K13748; EC 2.4.1.201, 2.4.1.145]
* MGAT4C (101947319): alpha-1,3-mannosyl-glycoprotein 4-beta-N-acetylglucosaminyltransferase C [K13748; EC 2.4.1.201, 2.4.1.145]
